Pathway: Base excision repair - Caldibacillus thermoamylovorans
KEGG pathway bthv03410
Organism: Caldibacillus thermoamylovorans (Prokaryotes > Bacteria > Bacilli > Caldibacillus)
The steps and any description are KEGG's general ones. This genome's genes are matched to them by orthology.
Class: Genetic Information Processing > Replication and repair

Base excision repair (BER) is the predominant DNA damage repair pathway for the processing of small base lesions, derived from oxidation and alkylation damages. BER is normally defined as DNA repair initiated by lesion-specific DNA glycosylases and completed by either of the two sub-pathways: short-patch BER where only one nucleotide is replaced and long-patch BER where 2-13 nucleotides are replaced. Each sub-pathway of BER relies on the formation of protein complexes that assemble at the site of the DNA lesion and facilitate repair in a coordinated fashion. This process of complex formation appears to provide an increase in specificity and efficiency to the BER pathway, thereby facilitating the maintenance of genome integrity by preventing the accumulation of highly toxic repair intermediates.

## Genes
- nth (CQJ30_11205): endonuclease III [K10773; EC 3.2.2.-, 4.2.99.18]
- CQJ30_16455: uracil-DNA glycosylase [K03648; EC 3.2.2.27]
- mutY (CQJ30_05395): A/G-specific adenine glycosylase [K03575; EC 3.2.2.31]
- CQJ30_13490: DNA-formamidopyrimidine glycosylase [K10563; EC 3.2.2.23, 4.2.99.18]
- CQJ30_08975: DNA-3-methyladenine glycosylase I [K01246; EC 3.2.2.20]
- xth (CQJ30_10285): exodeoxyribonuclease III [K01142; EC 3.1.11.2]
- CQJ30_12335: deoxyribonuclease IV [K01151; EC 3.1.21.2]
- CQJ30_13495: DNA polymerase I [K02335; EC 2.7.7.7]
- recJ (CQJ30_12805): single-stranded-DNA-specific exonuclease RecJ [K07462; EC 3.1.-.-]
- ligA (CQJ30_03505): DNA ligase (NAD(+)) LigA [K01972; EC 6.5.1.2]
